Organism: Hucho hucho. Proteins placed by automatic annotation (unreviewed entries).

Sub-pathway: S-adenosyl-L-methionine from L-methionine
Step 1 of 1: methionine adenosyltransferase (EC 2.5.1.6). Genes: ENSHHUG00000004273.1 (A0A4W5JU96), ENSHHUG00000029728.1 (A0A4W5NBW9), ENSHHUG00000030931.1 (A0A4W5NJ97), ENSHHUG00000035628.1 (A0A4W5P724), ENSHHUG00000034226.1 (A0A4W5P7A5), ENSHHUG00000040261.1 (A0A4W5PUQ5), ENSHHUG00000045086.1 (A0A4W5QTG5), ENSHHUG00000052857.1 (A0A4W5RNU1)
  L-methionine + ATP + H2O = S-adenosyl-L-methionine + phosphate + diphosphate [RHEA:21080]

Not placed at a step:
Other members. Genes: ENSHHUG00000003362.1 (A0A4W5JKV4), ENSHHUG00000019946.1 (A0A4W5LYF3), ENSHHUG00000041830.1 (A0A4W5Q1T0)

Pathway: S-adenosyl-L-methionine biosynthesis (amino-acid biosynthesis) in Hucho hucho.
